EMBL GEMs Bacillus shackletonii LMG 18435: Glycerolipid metabolism
Organism: Bacillus shackletonii LMG 18435
3 reactions and 5 genes.
The model file names no subsystems; reactions are grouped by the subsystem or pathway that their identifiers have in BiGG, VMH, KEGG or MetaCyc, so a group may be only a fragment of its pathway.

- D-Glyceraldehyde + H+ + NADPH → Glycerol + NADP+ in the cytosol. Alcohol dehydrogenase  glycerol  NADP (EC 1.1.1.72), encoded by WP_055738442.1 or WP_055739369.1.
- ATP + Dihydroxyacetone → ADP + Dihydroxyacetone phosphate + H+ in the cytosol. Dihydroxyacetone kinase (EC 2.7.1.29), encoded by WP_055738663.1.
- D-Glyceraldehyde + H2O + NAD+ → (R)-Glycerate + 2 H+ + NADH in the cytosol. D-Glyceraldehyde dehydrogenase (EC 1.2.1.3), encoded by WP_055739580.1 or WP_055739696.1.

Genes: WP_055738442.1, WP_055739369.1, WP_055738663.1, WP_055739580.1, WP_055739696.1